CMP-3-deoxy-D-manno-octulosonate biosynthesis in Alysiella crassa

Class: Nucleotide-sugar biosynthesis. Proteins placed by automatic annotation (unreviewed entries).

Sub-pathway: CMP-3-deoxy-D-manno-octulosonate from 3-deoxy-D-manno-octulosonate and CTP
Step 1 of 1: 3-deoxy-manno-octulosonate cytidylyltransferase (EC 2.7.7.38). Genes: kdsB (NCTC10283_02579, A0A376BW30)
  3-deoxy-alpha-D-manno-oct-2-ulosonate + CTP = CMP-3-deoxy-beta-D-manno-octulosonate + diphosphate [RHEA:23448]
